One subsystem of Poxalicum (Penicillium-GEMs), a genome-scale metabolic model of Penicillium oxalicum: 7 reactions and 4 genes.
The model file names no subsystems; reactions are grouped by the subsystem or pathway that their identifiers have in BiGG, VMH, KEGG or MetaCyc, so a group may be only a fragment of its pathway.

1. no name ENZRXN-22006
   6-cis-tridecenoyl-CoA + oxygen (OXYGEN-MOLECULE_CCO-CYTOSOL) => hydrogen peroxide + 6-cis, 2-trans-tridecadienoyl-CoA
   Genes: 5079

2. no name ENZRXN-22007
   6-cis, 2-trans-tridecadienoyl-CoA + H2O => (3R)-hydroxy, 6-cis-tridecenoyl-CoA
   Genes: 5654

3. no name ENZRXN-22008
   (3R)-hydroxy, 6-cis-tridecenoyl-CoA + NAD+ => 6-cis, 3-oxo-tridecenoyl-CoA + NADH + H+ (PROTON_CCO-CYTOSOL)
   Genes: 5654

4. no name ENZRXN-22011
   2-trans, 4-cis-undecadienoyl-CoA + NADPH + H+ (PROTON_CCO-CYTOSOL) => 3-trans-undecenoyl-CoA + NADP+
   Genes: 9648

5. no name ENZRXN-22012
   3-trans-undecenoyl-CoA => 2-trans-undecenoyl-CoA
   Genes: 3542

6. no name ENZRXN-22013
   2-trans-undecenoyl-CoA + H2O => (3R)-hydroxy-undecanoyl-CoA
   Genes: 5654

7. no name ENZRXN-22010
   oxygen (OXYGEN-MOLECULE_CCO-CYTOSOL) + 4-cis-undecenoyl-CoA => 2-trans, 4-cis-undecadienoyl-CoA + hydrogen peroxide
   Genes: 5079

Subsystem: 10-cis-heptadecenoyl-CoA degradation (yeast)